Pathway: Cyanoamino acid metabolism - Thiospirochaeta perfilievii
KEGG pathway sper00460
Organism: Thiospirochaeta perfilievii (Prokaryotes > Bacteria > Spirochaetota > Thiospirochaeta)
Projected from a reference pathway through KEGG orthologs, so not all of it need apply to this organism.
Class: Metabolism > Metabolism of other amino acids

## Reactions
L-Aspartate => L-Asparagine. ATP + L-Aspartate + Ammonia <=> AMP + Diphosphate + L-Asparagine (R00483, EC 6.3.1.1). Catalysed by aspartate--ammonia ligase: EW093_01625.
L-Asparagine => L-Aspartate. L-Asparagine + H2O <=> L-Aspartate + Ammonia (R00485, EC 3.5.1.1). Catalysed by L-asparaginase: EW093_14380.
Dhurrin => (S)-4-Hydroxymandelonitrile. Dhurrin + H2O <=> (S)-4-Hydroxymandelonitrile + beta-D-Glucose (R10035, EC 3.2.1.21). Catalysed by beta-glucosidase: EW093_03775, EW093_06580, EW093_11320, EW093_11330, EW093_11335, EW093_11345, EW093_11395; beta-glucosidase: EW093_04180, EW093_06620.
Glycine <=> L-Serine. 5,10-Methylenetetrahydrofolate + Glycine + H2O <=> Tetrahydrofolate + L-Serine (R00945, EC 2.1.2.1). Catalysed by glycine hydroxymethyltransferase: EW093_02310.
Prunasin => Mandelonitrile. Prunasin + H2O <=> Mandelonitrile + D-Glucose (R02558, EC 3.2.1.21). Catalysed by beta-glucosidase: EW093_03775, EW093_06580, EW093_11320, EW093_11330, EW093_11335, EW093_11345, EW093_11395; beta-glucosidase: EW093_04180, EW093_06620.
Amygdalin => Prunasin. Prunasin + D-Glucose <=> Amygdalin + H2O (R02985, EC 3.2.1.21). Catalysed by beta-glucosidase: EW093_03775, EW093_06580, EW093_11320, EW093_11330, EW093_11335, EW093_11345, EW093_11395; beta-glucosidase: EW093_04180, EW093_06620.
Lotaustralin => (2R)-2-Hydroxy-2-methylbutanenitrile. Lotaustralin + H2O <=> (2R)-2-Hydroxy-2-methylbutanenitrile + beta-D-Glucose (R10039, EC 3.2.1.21). Catalysed by beta-glucosidase: EW093_03775, EW093_06580, EW093_11320, EW093_11330, EW093_11335, EW093_11345, EW093_11395; beta-glucosidase: EW093_04180, EW093_06620.
Linamarin => Acetone cyanohydrin. Linamarin + H2O <=> Acetone cyanohydrin + beta-D-Glucose (R10040, EC 3.2.1.21). Catalysed by beta-glucosidase: EW093_03775, EW093_06580, EW093_11320, EW093_11330, EW093_11335, EW093_11345, EW093_11395; beta-glucosidase: EW093_04180, EW093_06620.
